Nitrotoluene degradation - Acaryochloris marina
KEGG pathway amr00633
Organism: Acaryochloris marina (Prokaryotes > Bacteria > Cyanobacteriota > Acaryochloris)
The steps and any description are KEGG's general ones. This genome's genes are matched to them by orthology.
Class: Metabolism > Xenobiotics biodegradation and metabolism

Reactions:
  Trinitrotoluene => 4-Hydroxylamino-2,6-dinitrotoluene. Trinitrotoluene + 2 NADPH + 2 H+ <=> 4-Hydroxylamino-2,6-dinitrotoluene + 2 NADP+ + H2O (R08014, EC 1.-.-.-). Catalysed by N-ethylmaleimide reductase: AM1_A0127, AM1_4840, AM1_D0265, AM1_F0097.
  Trinitrotoluene => 4-Hydroxylamino-2,6-dinitrotoluene. Trinitrotoluene + 2 NADH + 2 H+ <=> 4-Hydroxylamino-2,6-dinitrotoluene + 2 NAD+ + H2O (R08017, EC 1.-.-.-). Catalysed by N-ethylmaleimide reductase: AM1_A0127, AM1_4840, AM1_D0265, AM1_F0097.
  Trinitrotoluene => 2-Hydroxylamino-4,6-dinitrotoluene. Trinitrotoluene + 2 NADH + 2 H+ <=> 2-Hydroxylamino-4,6-dinitrotoluene + 2 NAD+ + H2O (R08042, EC 1.-.-.-). Catalysed by N-ethylmaleimide reductase: AM1_A0127, AM1_4840, AM1_D0265, AM1_F0097.
